Coenzyme metabolism > S-adenosyl methionine (SAM) cycle
Lonicera japonica, MapMan bin assignment (PLAZA 5.0)

Identifier: 7.3
Parent bin: Coenzyme metabolism
Child terms with annotated genes: Coenzyme metabolism > S-adenosyl methionine (SAM) cycle > S-adenosyl methionine synthetase (6); Coenzyme metabolism > S-adenosyl methionine (SAM) cycle > S-adenosyl homocysteine hydrolase (2)

Coenzyme metabolism > S-adenosyl methionine (SAM) cycle > S-adenosyl methionine synthetase (6):
Lj1C10T11, Lj2P120T33, Lj3P839T38, Lj3P987T14, Lj5P321T34, Lju99C7T12

Coenzyme metabolism > S-adenosyl methionine (SAM) cycle > S-adenosyl homocysteine hydrolase (2):
- Lj9A473T56
- Lju912A1T32
